Urea degradation in Paraburkholderia panacisoli

Class: Nitrogen metabolism. Proteins placed by automatic annotation (unreviewed entries).

Sub-pathway: CO(2) and NH(3) from urea (urease route)
Step 1 of 1: urease (EC 3.5.1.5). Genes: ureC (FVF58_20000, A0A5B0H617), ureB (FVF58_19995, A0A5B0H694), ureA (FVF58_19990, A0A5B0H6J7)
  urea + 2 H2O + H(+) = hydrogencarbonate + 2 NH4(+) [RHEA:20557]
